One subsystem of Path2Models BMID000000142142, a genome-scale metabolic model of Polaribacter sp. MED152: 2 reactions and 2 genes.
The model assigns no subsystems; reactions are grouped by the KEGG pathway of their KEGG reaction, so a group may be only a fragment of its pathway. Arrows are two-way because the pipeline did not curate directions.

reaction | equation | compartment | EC | gene rule | PMID
(N-Acetylneuraminyl)-galactosylglucosylceramide N-acetylgalactosaminyltransferase | H(+) + UDP + beta-D-GalNAc-(1->4)-[alpha-Neu5Ac-(2->3)]-beta-D-Gal-(1->4)-beta-D-Glc-(1<->1')-Cer ⇌ UDP-N-acetyl-alpha-D-galactosamine + alpha-N-acetylneuraminyl-(2->3)-alpha-D-galactosyl-(1->4)-beta-D-glucosyl-(1<->1)-ceramide | intracellular | 2.4.1.165, 2.4.1.92 | MED152_04740 or MED152_08490 | -
N-Acetyl-D-galactosaminyl-(N-acetylneuraminyl)-D-galactosyl-D- glucosylceramide N-acetylhexosaminohydrolase | H2O + beta-D-GalNAc-(1->4)-[alpha-Neu5Ac-(2->3)]-beta-D-Gal-(1->4)-beta-D-Glc-(1<->1')-Cer ⇌ N-acetyl-D-galactosamine + alpha-N-acetylneuraminyl-(2->3)-alpha-D-galactosyl-(1->4)-beta-D-glucosyl-(1<->1)-ceramide | intracellular | 3.2.1.52 | MED152_04740 or MED152_08490 | -

Subsystem: Glycosphingolipid biosynthesis - ganglio series